Organism: Halosaccharopolyspora lacisalsi. Proteins placed by automatic annotation (unreviewed entries).

Sub-pathway: phosphatidylethanolamine from CDP-diacylglycerol
Step 2 of 2: phosphatidylserine decarboxylase (EC 4.1.1.65). Genes: psd (FHX42_004062, A0A839E074)
  a 1,2-diacyl-sn-glycero-3-phospho-L-serine + H(+) = a 1,2-diacyl-sn-glycero-3-phosphoethanolamine + CO2 [RHEA:20828]

Pathway: phosphatidylethanolamine biosynthesis (phospholipid metabolism) in Halosaccharopolyspora lacisalsi.
